MapMan bin: Protein homeostasis > proteolysis > metallopeptidase activities > carboxypeptidase activities > M14-class carboxypeptidase (SOL)
Species: Chlamydomonas reinhardtii
Database: MapMan bin assignment (PLAZA 5.0)
Identifier: 19.4.5.7.2
Parent bin: Protein homeostasis > proteolysis > metallopeptidase activities > carboxypeptidase activities

Genes assigned to this bin (2):
- CHLRE_06g309450v5 (uncharacterized protein)
- CHLRE_07g335900v5 (uncharacterized protein)
